Organism: Gallus gallus

Inferred computationally, by protein orthology, from the curated human pathway; names of forms and residue numbers follow that pathway's proteins.

Steps (the source gives no order):

(1) SMOX-3 oxidises SPN to SPM
O2 + SPN + H2O → H2O2 + SPM + 3APAL
Location: peroxisomal matrix
Enzyme or catalyst: SMOX-3 [cytosol], spermine oxidase activity (EC 1.5.3.16)
Where:
  SPN = spermine(4+)
  SPM = spermidine(3+)
  3APAL = 3-ammoniopropanal
PMID: 12141946, 11454677, 12727196

(2) PAO:FAD oxidises NASPM to PTCN
O2 + NASPM + H2O → H2O2 + PTCN + 3AAPNAL
Location: peroxisomal matrix
Enzyme or catalyst: PAOX:FAD, N(1)-acetylpolyamine oxidase activity (EC 1.5.3.13)
Where:
  NASPM = N(1)-acetylspermidinium(2+)
  PTCN = 1,4-butanediammonium
  3AAPNAL = 3-acetamidopropanal
  PAOX:FAD = complex of PAOX, FAD(3-)
PMID: 12477380

(3) PAOX:FAD oxidises NASPN to SPM
O2 + NASPN + H2O → H2O2 + 3AAPNAL + SPM
Location: peroxisomal matrix
Enzyme or catalyst: PAOX:FAD, N(1)-acetylpolyamine oxidase activity (EC 1.5.3.13)
Where:
  NASPN = N(1)-acetylsperminium(3+)
PMID: 12477380

Genes (2): PAOX, SMOX

These steps make up the pathway: PAOs oxidise polyamines to amines
Reactome R-GGA-141334; GO: xenobiotic metabolic process (GO:0006805)

Parent pathway: Amine Oxidase reactions

PMID: 11468017, 6206782